Cytokinins 9-N-glucoside biosynthesis

Organism: Fragaria vesca
Source: Plant Reactome R-FVE-1119375; GO: cytokinin biosynthetic process (GO:0009691)

Inferred computationally, by protein orthology, from the curated rice pathway; names of forms and residue numbers follow that pathway's proteins.

Part of: Hormone signaling, transport, and metabolism

Steps (the source gives no order):

(1) trans-zeatin+UDP-D-glucose->trans-zeatin-9-N-glucoside+UDP
Inputs: trans-zeatin + UDP-Glc
Outputs: trans-zeatin-9-N-glucoside + UDP
Takes place in: cytosol
Where:
  UDP-Glc = UDP-alpha-D-glucose(2-)
  trans-zeatin-9-N-glucoside = 9-(alpha-D-glucosyl)-trans-zeatin

(2) dihydrozeatin+UDP-D-glucose->dihydrozeatin-9-N-glucoside+UDP
Inputs: dihydrozeatin + UDP-Glc
Outputs: dihydrozeatin-9-N-glucoside + UDP
Takes place in: cytosol
Where:
  dihydrozeatin-9-N-glucoside = 9-(alpha-D-glucosyl)dihydrozeatin

(3) isopentenyladenine+UDP-D-glucose->isopentenyladenine-9-N-glucoside+UDP
Inputs: isopentenyladenine + UDP-Glc
Outputs: isopentenyladenine-9-N-glucoside + UDP
Takes place in: cytosol
Catalyst: UDP glucosyltransferase, hexosyltransferase activity (EC 2.4.1)
Where:
  isopentenyladenine = N(6)-dimethylallyladenine
  isopentenyladenine-9-N-glucoside = 9-(alpha-D-glucosyl)-N(6)-isopentenyladenine
  UDP glucosyltransferase = any of mrna34103.1-v1.0-hybrid, Homologues of UDP-glucoronosyl and UDP-glucosyl transferase (LOC_OS02G11640.1)
  Homologues of UDP-glucoronosyl and UDP-glucosyl transferase (LOC_OS02G11640.1) = any of mrna09825.1-v1.0-hybrid, mrna28169.1-v1.0-hybrid, mrna18452.1-v1.0-hybrid, mrna00094.1-v1.0-hybrid, mrna00096.1-v1.0-hybrid, mrna22484.1-v1.0-hybrid

(4) benzyladenine+UDP-D-glucose->benzyladenine-9-N-glucoside+UDP
Inputs: benzyladenine + UDP-Glc
Outputs: benzyladenine-9-N-glucoside + UDP
Takes place in: cytosol
Where:
  benzyladenine = N-benzyladenine
  benzyladenine-9-N-glucoside = N-benzyl-9-(alpha-D-glucosyl)adenine

(5) kinetin+UDP-D-glucose->kinetin-9-N-glucoside+UDP
Inputs: kinetin + UDP-Glc
Outputs: kinetin-9-N-glucoside + UDP
Takes place in: cytosol
Where:
  kinetin-9-N-glucoside = 9-(alpha-D-glucosyl)kinetin

(6) cis-zeatin+UDP-D-glucose->cis-zeatin-9-N-glucoside+UDP
Inputs: cis-zeatin + UDP-Glc
Outputs: cis-zeatin-9-N-glucoside + UDP
Takes place in: cytosol
Where:
  cis-zeatin-9-N-glucoside = 9-(alpha-D-glucosyl)-cis-zeatin

Participating genes (7): mrna00094.1-v1.0-hybrid, mrna00096.1-v1.0-hybrid, mrna09825.1-v1.0-hybrid, mrna18452.1-v1.0-hybrid, mrna22484.1-v1.0-hybrid, mrna28169.1-v1.0-hybrid, mrna34103.1-v1.0-hybrid